DTTP biosynthesis in Haploplasma axanthum

Class: Pyrimidine metabolism. Proteins placed by automatic annotation (unreviewed entries).

Member: thymidylate synthase (EC 2.1.1.45). Genes: thyA2 (NCTC10138_01202, A0A449BEF5)
  dUMP + (6R)-5,10-methylene-5,6,7,8-tetrahydrofolate = 7,8-dihydrofolate + dTMP [RHEA:12104]
